MapMan bin: Phytohormone action > signalling peptides > NCRP (non-cysteine-rich-peptide) category > IDL-peptide activity
Species: Lupinus albus
Database: MapMan bin assignment (PLAZA 5.0)
Identifier: 11.10.1.5
Parent bin: Phytohormone action > signalling peptides > NCRP (non-cysteine-rich-peptide) category
Child terms with annotated genes: Phytohormone action > signalling peptides > NCRP (non-cysteine-rich-peptide) category > IDL-peptide activity > IDA/IDL-precursor polypeptide (10); Phytohormone action > signalling peptides > NCRP (non-cysteine-rich-peptide) category > IDL-peptide activity > IDA/IDL-peptide receptor (HAESA) (6)

Phytohormone action > signalling peptides > NCRP (non-cysteine-rich-peptide) category > IDL-peptide activity > IDA/IDL-precursor polypeptide (10):
Lalb_Chr08g0238521 Lalb_Chr17g0341821 Lalb_Chr12g0203271 Lalb_Chr03g0035181 Lalb_Chr06g0161521 Lalb_Chr15g0079321 Lalb_Chr02g0151861 Lalb_Chr13g0296521 Lalb_Chr04g0255041 Lalb_Chr21g0305401

Phytohormone action > signalling peptides > NCRP (non-cysteine-rich-peptide) category > IDL-peptide activity > IDA/IDL-peptide receptor (HAESA) (6):
- Lalb_Chr05g0220471
- Lalb_Chr16g0384051
- Lalb_Chr22g0356751
- Lalb_Chr20g0121561
- Lalb_Chr03g0029651
- Lalb_Chr05g0213901
